Protein translocation > mitochondrion > outer mitochondrion membrane TOM translocation system > component Tom20
Schrenkiella parvula, MapMan bin assignment (PLAZA 5.0)

Identifier: 23.2.1.5
Parent bin: Protein translocation > mitochondrion > outer mitochondrion membrane TOM translocation system

Genes assigned to this bin (4):
Sp1g23620, Sp2g16205, Sp2g16210, Sp7g01020
